Multi-process regulation > TOR (Target Of Rapamycin) signalling > TORC complex > regulatory component RAPTOR
Solanum lycopersicum, MapMan bin assignment (PLAZA 5.0)

Identifier: 27.10.1.2
Parent bin: Multi-process regulation > TOR (Target Of Rapamycin) signalling > TORC complex

Genes assigned to this bin (2):
- LOC101246173 (regulatory-associated protein of TOR 1)
- Solyc10g076260.2
